L-threonine degradation via oxydo-reductase pathway in Sediminicola luteus

Class: Amino-acid degradation. Proteins placed by automatic annotation (unreviewed entries).

Sub-pathway: glycine from L-threonine
Step 2 of 2: glycine C-acetyltransferase (EC 2.3.1.29). Genes: kbl (B7P33_17425, A0A2A4G3Q4)
  glycine + acetyl-CoA = (2S)-2-amino-3-oxobutanoate + CoA [RHEA:20736]
